Disease: 2-Methylbutyryl-CoA Dehydrogenase Deficiency
Species: Mus musculus
Database: Rat Genome Database disease ontology annotations
Identifier: DOID:9003149
Synonyms: 2-MBCD Deficiency; 2-methylbutyric aciduria; 2-Methylbutyryl-Coenzyme A Dehydrogenase Deficiency; 2-Methylbutyryl Glycinuria; DEFICIENCY OF 2-METHYLBUTYRYL-COA DEHYDROGENASE; SBCADD
Parent terms: is a amino acid metabolic disorder
Evidence codes: ISO sequence orthology

Genes annotated directly (1):
- Acadsb (acyl-Coenzyme A dehydrogenase, short/branched chain): ISO from CTD; ISO from OMIM; ISO from ClinVar PMID:10832746
